Protein homeostasis > proteolysis > cysteine-type peptidase activities > C26-class gamma-glutamyl peptidase
Salvia bowleyana, MapMan bin assignment (PLAZA 5.0)

Identifier: 19.4.1.5
Parent bin: Protein homeostasis > proteolysis > cysteine-type peptidase activities

Genes assigned to this bin (3):
- SalBow2G2766
- SalBow6G1819
- SalBow6G5794
